Putrescine biosynthesis via L-ornithine pathway in Volvox africanus

Class: Amine and polyamine biosynthesis. Proteins placed by automatic annotation (unreviewed entries).

Sub-pathway: putrescine from L-ornithine
Step 1 of 1: ornithine decarboxylase (EC 4.1.1.17). Genes: Vafri_9652 (A0A8J4F071)
  L-ornithine + H(+) = putrescine + CO2 [RHEA:22964]

Not placed at a step:
Other members. Genes: Vafri_9403 (A0A8J4B4E7)
